Pentose phosphate pathway in Mycoplasma arginini HAZ145 1
Subsystem of EMBL GEMs Mycoplasma arginini HAZ145 1, a genome-scale metabolic model of Mycoplasma arginini HAZ145 1. It holds 6 reactions and 4 genes.
The model file names no subsystems; reactions are grouped by the subsystem or pathway that their identifiers have in BiGG, VMH, KEGG or MetaCyc, so a group may be only a fragment of its pathway.

1. Glucose 6 phosphate isomerase, EC 5.3.1.9
   D-Glucose 6-phosphate <-> Beta D glucose 6 phosphate  (cytosol)
   Genes: MARG145_RS02325

2. Ribose-5-phosphate isomerase, EC 5.3.1.6
   Alpha-D-Ribose 5-phosphate <-> D-Ribulose 5-phosphate  (cytosol)
   Genes: MARG145_RS02175

3. Ribulose 5-phosphate 3-epimerase, EC 5.1.3.1
   D-Ribulose 5-phosphate <-> D-Xylulose 5-phosphate  (cytosol)
   Genes: MARG145_RS02130

4. Transketolase, EC 2.2.1.1
   Alpha-D-Ribose 5-phosphate + D-Xylulose 5-phosphate <-> Glyceraldehyde 3-phosphate + Sedoheptulose 7-phosphate  (cytosol)
   Genes: MARG145_RS00195

5. Transaldolase, EC 2.2.1.2
   Glyceraldehyde 3-phosphate + Sedoheptulose 7-phosphate <-> D-Erythrose 4-phosphate + D-Fructose 6-phosphate  (cytosol)

6. Transketolase, EC 2.2.1.1
   D-Erythrose 4-phosphate + D-Xylulose 5-phosphate <-> D-Fructose 6-phosphate + Glyceraldehyde 3-phosphate  (cytosol)
   Genes: MARG145_RS00195